pseudouridine degradation

Organism: Zea mays Tzi8
Source: MaizeGDB_E2P2_Tzi8 E2P2 pathway table (computationally predicted pathway/genome database)

Reaction steps:
1. pseudouridine + ATP => H+ + pseudouridine 5'-phosphate + ADP (EC 2.7.1.83; PSEUDOURIDINE-KINASE-RXN)
   enzyme: pseudouridine kinase, encoded by Zm00042ab362350
2. H2O + pseudouridine 5'-phosphate => D-ribofuranose 5-phosphate + uracil (EC 4.2.1.70; RXN0-5398)
   enzyme: pseudouridylate synthase, encoded by Zm00042ab016800, Zm00042ab261870

Genes (3): Zm00042ab362350, Zm00042ab016800, Zm00042ab261870

Identifier: PWY-6019
Pathway class: Purine Nucleotide Degradation
Evidence in the reference record: computational

Summary (from the reference record of this pathway):
A bewildering number of post-transcriptional modifications are introduced into cellular RNAs by different enzymes [PMID 12581659]. The most abundant post-transcriptional nucleobase modification in cellular RNAs is the isomerization of uridine to pseudouridine, which is carried out by the enzyme pseudouridine synthase in a reaction that does not require any cofactors. In pseudouridine uracil is bound to the to ribose through C5 rather than through N1 as is the case for uridine. The synthase severs the normal glycosidic C-N bond of uridine, flips the uracil moiety along its N3-C6 axis, and forms a glycosidic C-C bond with C5. Pseudouridine is one of few molecules that have a glycosidic C-C bond.

Pseudouridine synthases belong to four different families, which are represented in Escherichia coli by the truA, truB, rluA and rsuA. The only sequence element that is absolutely conserved among the four families of enzymes is a catalytic aspartic acid [PMID 9425056, 11720289, 10428788].

Pseudouridylation is found in organisms from all kingdoms. Mammalian rRNA contains about 100 pseudouridines per ribosome, and tRNAs contain an average of 3 - 4 pseudouridines. While many eukaryotes possess the ability to degrade pseudouridine, mammals appear to have lost this ability, and pseudouridine is excreted in their urine.

Pseudouridine has been shown to serve as a source of uracil for a strain of Escherichia coli that is deficient in pyrimidine synthesis [PMID 4882030]. It was shown that pseudouridine was first phosphorylated by a kinase to pseudouridine 5'-phosphate [PMID 4334133], followed by hydrolysis to D-ribose 5-phosphate and uracil [PMID 4912525]. The genes encoding these two enzymes have been discovered in Escherichia coli UTI89, a uropathogenic strain [PMID 18591240]. The genes were cloned, and the enzymes were purified and characterized, conforming the proposed function.

Similar genes were found in the genomes of many bacteria and almost all eukaryotes [PMID 18591240].
